IGLV3-19: predicted functional interactions
Reactome functional interaction network. Organism: Homo sapiens.

- IGLV3-19 has a predicted functional interaction (classifier score) with FCRL5 (0.99), IGHJ1 (0.92), IGHV1-18 (1.00), IGHV1-24 (0.99), IGHV1-3 (0.98), IGHV1-45 (0.98), IGHV1-58 (0.99), IGHV1-69D (0.99), IGHV2-26 (1.00), IGHV2-70D (0.93), IGHV3-15 (1.00), IGHV3-20 (1.00), IGHV3-21 (0.99), IGHV3-43 (1.00), IGHV3-49 (1.00), IGHV3-64 (0.98), IGHV3-66 (1.00), IGHV3-72 (1.00), IGHV3-73 (1.00), IGHV3-74 (1.00), IGHV4-28 (1.00), IGHV4-31 (1.00), IGHV4-4 (0.99), IGHV4-61 (1.00), IGHV5-51 (1.00), IGHV6-1 (1.00), IGKV1-13 (0.94), IGKV1-27 (1.00), IGKV1-6 (1.00), IGKV1-8 (1.00), IGKV1-9 (1.00), IGKV1D-13 (0.95), IGKV1D-17 (0.94), IGKV1D-33 (0.99), IGKV1D-39 (0.99), IGKV1D-43 (0.94), IGKV1D-8 (1.00), IGKV2-24 (1.00), IGKV2-28 (0.98), IGKV2D-29 (0.99), IGKV3D-11 (1.00), IGKV3D-15 (1.00), IGKV3D-7 (0.89), IGKV6-21 (0.99), IGKV6D-21 (0.94), IGLV3-10 (1.00), IGLV3-9 (1.00), IGLV9-49 (0.98), LAX1 (0.89), SLAMF6 (0.92), TNFRSF17 (0.93).